Gut microbiome atlas model msp_1152: Cyanoamino acid metabolism
Organism: unclassified Sutterellaceae (metagenomic species pangenome msp_1152)
5 reactions.
The model file names no subsystems; reactions are grouped by the subsystem or pathway that their identifiers have in BiGG, VMH, KEGG or MetaCyc, so a group may be only a fragment of its pathway.

reaction | equation | compartment | EC | gene rule | PMID
gamma-Amino-gamma-cyanobutanoate aminohydrolase | NH3 + L-Glutamate → 2 H2O + H+ + 4-Amino-4-cyanobutanoic acid | cytosol | 3.5.5.1 | - | -
alpha-Aminopropiononitrile aminohydrolase | NH3 + Alanine → 2 H2O + H+ + alpha-Aminopropiononitrile | cytosol | 3.5.5.1 | - | -
(5-Glutamyl)-peptide:amino-acid 5-glutamyltransferase | L-Glutamate + L-3-Cyanoalanine ⇌ H2O + gamma-Glutamyl-beta-cyanoalanine | cytosol | 2.3.2.2 | - | -
nitrilase | NH3 + L-Alanine → 2 H2O + H+ + alpha-Aminopropiononitrile | cytosol | 3.5.5.1 | - | -
gamma-Glutamyl-beta-aminopropiononitrile amidohydrolase | L-Glutamate + 3-Aminopropiononitrile ⇌ H2O + gamma-Glutamyl-3-aminopropiononitrile | cytosol | 2.3.2.2 | - | -